Chlorophyll biosynthesis in Methylorubrum populi BJ001

Class: Porphyrin-containing compound metabolism. Proteins placed by automatic annotation (unreviewed entries).

Member: magnesium-protoporphyrin IX monomethyl ester (oxidative) cyclase (EC 1.14.13.81). Genes: acsF (Mpop_5351, B1ZBN5)
  Mg-protoporphyrin IX 13-monomethyl ester + 3 NADPH + 3 O2 + 2 H(+) = 3,8-divinyl protochlorophyllide a + 3 NADP(+) + 5 H2O [RHEA:33235]
